TMED3: predicted functional interactions
Reactome functional interaction network. Organism: Homo sapiens.

- TMED3 has a predicted functional interaction (classifier score) with SEC23A (0.92), TMED4 (0.92), TMED5 (0.90).